L-proline degradation into L-glutamate in Himantopus himantopus

Class: Amino-acid degradation. Proteins placed by automatic annotation (unreviewed entries).

Sub-pathway: L-glutamate from L-proline
Step 2 of 2: L-glutamate gamma-semialdehyde dehydrogenase (EC 1.2.1.88). Genes: Aldh4a1 (HIMHIM_R00545, A0A7L1KK71)
  L-glutamate 5-semialdehyde + NAD(+) + H2O = L-glutamate + NADH + 2 H(+) [RHEA:30235]
